Organism: Spirodela polyrhiza
Source: MapMan bin assignment (PLAZA 5.0)

Genes assigned to this bin (6):
Spipo26G0007900, Spipo4G0030000, Spipo0G0033500, Spipo6G0068400, Spipo0G0118600, Spipo6G0046300

MapMan bin: Redox homeostasis > controlled reactive oxygen generation > NADPH-oxidase (Rboh)
Identifier: 10.1.1
Parent bin: Redox homeostasis > controlled reactive oxygen generation
